Polypeptide chain elongation in Aquibium carbonis

Class: Protein biosynthesis. Proteins placed by automatic annotation (unreviewed entries).

Other members. Genes: efp (EJC49_00600, A0A3R9YI32)
